S-adenosyl-L-methionine biosynthesis in Pseudomonas baltica

Class: Amino-acid biosynthesis. Proteins placed by automatic annotation (unreviewed entries).

Sub-pathway: S-adenosyl-L-methionine from L-methionine
Step 1 of 1: methionine adenosyltransferase (EC 2.5.1.6). Genes: metK (H7993_14140, A0A7X1KUH9)
  L-methionine + ATP + H2O = S-adenosyl-L-methionine + phosphate + diphosphate [RHEA:21080]
